# Benzoate degradation - Shewanella cyperi
KEGG pathway scyp00362
Organism: Shewanella cyperi (Prokaryotes > Bacteria > other Gammaproteobacteria > Shewanella)
Projected from a reference pathway through KEGG orthologs, so not all of it need apply to this organism.
Only part of this genome's gene assignments is listed here.
Class: Metabolism > Xenobiotics biodegradation and metabolism

Reactions:
  Cyclohexane-1-carboxylate => trans-4-Hydroxycyclohexanecarboxylate. Cyclohexane-1-carboxylate + 2 Reduced ferredoxin + Oxygen + 2 H+ <=> trans-4-Hydroxycyclohexanecarboxylate + 2 Oxidized ferredoxin + H2O (R13327, EC 1.14.15.40). Catalysed by ferredoxin, 2Fe-2S: fdx (JYB88_06605).
  3-Oxoadipyl-CoA => Succinyl-CoA + Acetyl-CoA. Succinyl-CoA + Acetyl-CoA <=> CoA + 3-Oxoadipyl-CoA (R00829, EC 2.3.1.16). Catalysed by acetyl-CoA acyltransferase: fadA (JYB88_00080), fadI (JYB88_11210).
  3-Hydroxypimeloyl-CoA => 3-Oxopimeloyl-CoA. 3-Hydroxypimeloyl-CoA + NAD+ <=> 3-Oxopimeloyl-CoA + NADH + H+ (R05305, EC 1.1.1.35). Catalysed by 3-hydroxyacyl-CoA dehydrogenase / enoyl-CoA hydratase / 3-hydroxybutyryl-CoA epimerase: fadJ (JYB88_11205); 3-hydroxyacyl-CoA dehydrogenase / enoyl-CoA hydratase / 3-hydroxybutyryl-CoA epimerase / enoyl-CoA isomerase: fadB (JYB88_00085).
  3-Oxopimeloyl-CoA => Glutaryl-CoA. 3-Oxopimeloyl-CoA + CoA <=> Glutaryl-CoA + Acetyl-CoA (R05586, EC 2.3.1.16). Catalysed by acetyl-CoA acyltransferase: fadA, fadI.
  Crotonoyl-CoA => (S)-3-Hydroxybutanoyl-CoA. (S)-3-Hydroxybutanoyl-CoA <=> Crotonoyl-CoA + H2O (R03026, EC 4.2.1.17). Catalysed by 3-hydroxyacyl-CoA dehydrogenase / enoyl-CoA hydratase / 3-hydroxybutyryl-CoA epimerase: fadJ; 3-hydroxyacyl-CoA dehydrogenase / enoyl-CoA hydratase / 3-hydroxybutyryl-CoA epimerase / enoyl-CoA isomerase: fadB.
  Acetoacetyl-CoA => Acetyl-CoA. 2 Acetyl-CoA <=> CoA + Acetoacetyl-CoA (R00238, EC 2.3.1.16, 2.3.1.9). Catalysed by acetyl-CoA C-acetyltransferase: JYB88_05705; acetyl-CoA acyltransferase: fadA, fadI.
  Glutaconyl-1-CoA => Crotonoyl-CoA. Glutaconyl-1-CoA <=> Crotonoyl-CoA + CO2 (R03028, EC 1.3.8.6, 7.2.4.5). Catalysed by carboxybiotin decarboxylase: JYB88_12595.
